LPS lipid A biosynthesis in Sphingobium cloacae

Class: Bacterial outer membrane biogenesis. Proteins placed by automatic annotation (unreviewed entries).

Member: UDP-N-acetylglucosamine diphosphorylase (EC 2.7.7.23); glucosamine-1-phosphate N-acetyltransferase (EC 2.3.1.157). Genes: glmU (SCLO_1014440, A0A1E1F1U6)
  N-acetyl-alpha-D-glucosamine 1-phosphate + UTP + H(+) = UDP-N-acetyl-alpha-D-glucosamine + diphosphate [RHEA:13509]
  alpha-D-glucosamine 1-phosphate + acetyl-CoA = N-acetyl-alpha-D-glucosamine 1-phosphate + CoA + H(+) [RHEA:13725]
